# RNA processing > pre-mRNA splicing > spliceosome-associated non-snRNP factor activities > splicing regulatory kinase (PRP4K)

Organism: Tarenaya hassleriana
Source: MapMan bin assignment (PLAZA 5.0)

Genes assigned to this bin (2):
- THA.LOC104805951
- THA.LOC104825736

Identifier: 16.2.6.8
Parent bin: RNA processing > pre-mRNA splicing > spliceosome-associated non-snRNP factor activities
